Organism: Oleiphilus messinensis. Proteins placed by automatic annotation (unreviewed entries).

Sub-pathway: glycolate from 2-phosphoglycolate
Step 1 of 1: phosphoglycolate phosphatase (EC 3.1.3.18). Genes: OLMES_4531 (A0A1Y0IDB7)
  2-phosphoglycolate + H2O = glycolate + phosphate [RHEA:14369]

Pathway: glycolate biosynthesis (organic acid metabolism) in Oleiphilus messinensis.
